Organism: Segatella hominis. Proteins placed by automatic annotation (unreviewed entries).

Sub-pathway: 2-oxobutanoate from L-threonine
Step 1 of 1: L-serine ammonia-lyase (EC 4.3.1.17). Genes: EXN75_13700 (A0A4Y8V6N5)
  L-serine = pyruvate + NH4(+) [RHEA:19169]

Sub-pathway: L-isoleucine from 2-oxobutanoate
Step 1 of 4: acetolactate synthase (EC 2.2.1.6). Genes: ilvN (EXN75_10940, A0A4Y8VDE2), ilvB (EXN75_10935, A0A4Y8VE02)
  2 pyruvate + H(+) = (2S)-2-acetolactate + CO2 [RHEA:25249]
Step 3 of 4: dihydroxy-acid dehydratase (EC 4.2.1.9). Genes: ilvD (EXN75_10930, A0A4Y8VDV4)
  (2R,3R)-2,3-dihydroxy-3-methylpentanoate = (S)-3-methyl-2-oxopentanoate + H2O [RHEA:27694]
  (2R)-2,3-dihydroxy-3-methylbutanoate = 3-methyl-2-oxobutanoate + H2O [RHEA:24809]
Step 4 of 4: branched-chain-amino-acid transaminase (EC 2.6.1.42). Genes: EXN75_09335 (A0A4Y8VID2)
  L-isoleucine + 2-oxoglutarate = (S)-3-methyl-2-oxopentanoate + L-glutamate [RHEA:24801]
  L-valine + 2-oxoglutarate = 3-methyl-2-oxobutanoate + L-glutamate [RHEA:24813]
  L-leucine + 2-oxoglutarate = 4-methyl-2-oxopentanoate + L-glutamate [RHEA:18321]

Not placed at a step:
Other members. Genes: ilvC (EXN75_10950, A0A4Y8VGJ7)

Pathway: L-isoleucine biosynthesis (amino-acid biosynthesis) in Segatella hominis.
